L-cysteine biosynthesis in Flavimobilis soli

Class: Amino-acid biosynthesis. Proteins placed by automatic annotation (unreviewed entries).

Sub-pathway: L-cysteine from L-serine
Step 1 of 2: serine O-acetyltransferase (EC 2.3.1.30). Genes: ATL41_0721 (A0A2A9EAD0)
  L-serine + acetyl-CoA = O-acetyl-L-serine + CoA [RHEA:24560]
Step 2 of 2: cysteine synthase (EC 2.5.1.47). Genes: ATL41_0892 (A0A2A9ECA8)
  O-acetyl-L-serine + hydrogen sulfide = L-cysteine + acetate [RHEA:14829]
Step 2 of 2: cysteine synthase (EC 2.5.1.47); cystathionine beta-synthase (EC 4.2.1.22). Genes: ATL41_2294 (A0A2A9EEQ2)
  O-acetyl-L-serine + hydrogen sulfide = L-cysteine + acetate [RHEA:14829]
  L-homocysteine + L-serine = L,L-cystathionine + H2O [RHEA:10112]
